Monobactam biosynthesis - Candidatus Vidania fulgoroideorum
KEGG pathway vfg00261
Organism: Candidatus Vidania fulgoroideorum (Prokaryotes > Bacteria > Betaproteobacteria > Vidania)
Derived from the reference map by orthology, which does not show that the pathway is active here.
Only part of this genome's gene assignments is listed here.
Class: Metabolism > Biosynthesis of other secondary metabolites

[Reactions]
* L-Aspartate => 4-Phospho-L-aspartate. ATP + L-Aspartate <=> ADP + 4-Phospho-L-aspartate (R00480, EC 2.7.2.4). Catalysed by aspartate kinase: C9I84_037.
* Pyruvate + L-Aspartate 4-semialdehyde => (2S,4S)-4-Hydroxy-2,3,4,5-tetrahydrodipicolinate. L-Aspartate 4-semialdehyde + Pyruvate <=> (2S,4S)-4-Hydroxy-2,3,4,5-tetrahydrodipicolinate + H2O (R10147, EC 4.3.3.7). Catalysed by 4-hydroxy-tetrahydrodipicolinate synthase: C9I84_035.
* (2S,4S)-4-Hydroxy-2,3,4,5-tetrahydrodipicolinate => 2,3,4,5-Tetrahydrodipicolinate. 2,3,4,5-Tetrahydrodipicolinate + NAD+ + H2O <=> (2S,4S)-4-Hydroxy-2,3,4,5-tetrahydrodipicolinate + NADH + H+ (R04198, EC 1.17.1.8). Catalysed by 4-hydroxy-tetrahydrodipicolinate reductase: C9I84_139.
* (2S,4S)-4-Hydroxy-2,3,4,5-tetrahydrodipicolinate => 2,3,4,5-Tetrahydrodipicolinate. 2,3,4,5-Tetrahydrodipicolinate + NADP+ + H2O <=> (2S,4S)-4-Hydroxy-2,3,4,5-tetrahydrodipicolinate + NADPH + H+ (R04199, EC 1.17.1.8). Catalysed by 4-hydroxy-tetrahydrodipicolinate reductase: C9I84_139.

[Other genes on the map]
* C9I84_065: aspartate-semialdehyde dehydrogenase [K00133; EC 1.2.1.11]
